Organism: Zea mays CML103
Source: MaizeGDB_E2P2_CML103 E2P2 pathway table (computationally predicted pathway/genome database)

Steps:
1. a 2,3,4-saturated fatty acid + dioxygen => a (2R)-2-hydroperoxyfatty acid (EC 1.13.11)
   no enzyme is linked to this step in the database
   follows step 3
2. a (2R)-2-hydroperoxyfatty acid + H+ => a fatty aldehyde + CO2 + H2O (spontaneous)
3. a fatty aldehyde + NAD+ + H2O => a fatty acid + NADH + 2 H+ (EC 1.2.1.3)
   enzyme: aldehyde dehydrogenase (NAD(+)), encoded by Zm00021ab192350, Zm00021ab336990, Zm00021ab386730
4. a (2R)-2-hydroperoxyfatty acid => a 2(R)-hydroxy fatty acid
   no enzyme is linked to this step in the database
   follows step 1

Genes (3): Zm00021ab192350, Zm00021ab336990, Zm00021ab386730

The pathway described above is: fatty acid α-oxidation I

Identifier: PWY-2501
Synonyms: fatty acid α-oxidation
Pathway class: Fatty Acid Degradation
Evidence in the reference record: experimental
References: PMID 12432929, 10938370, 10455113, 14522973, 12060227

Summary (from the reference record of this pathway):
Although β-oxidation is the major route for fatty acid degradation, fatty acids can also be subject to α- and ω-oxidation. In α-oxidation, a fatty acid is oxidized at the α-position (C-2) to give rise to a 2-hydroperoxy fatty acid. 2-hydroperoxy fatty acids are chemically unstable and are quickly converted to chain-shortened (by one carbon) fatty aldehydes through decarboxylation, or to 2-hydroxy fatty acids. The chain-shortened fatty aldehydes are further oxidized to free fatty acids which can enter the next round of α-oxidation. The conversion of the intermediate 2(R)-hydroperoxy fatty acids to 2(R)-hydroxy fatty acids may be spontaneous or catalyzed by a peroxidase[PMID 12432929]. The 70 kDa subunit of pea α-dioxygenase was shown possess such a peroxidase activity[PMID 10938370]. Similarly, the conversion of the chain-shortened aldehydes to corresponding fatty acids may be spontaneous or catalyzed by a NAD+ oxidoreductase. The 50 kDa subunit of pea α-dioxygenase was shown to have an aldehyde dehydrogenase activity with NAD+. Both polysaturated and unsaturated fatty acids are effective substrates in the pathway. Among the tested ones are laurate, palmitate, stearate, oleate, linoleate, linolenate, and arachidonate. In animal and human, α-oxidation is important to degrade β-methyl branched fatty acids which cannot be degraded through β-oxidation. The physiological role of fatty acid α-oxidation in plants is not clear. It is expected to be involved in chlorophyll/phytol degradation. It has also been suggested that the pathway may be related to seed germination (in the case of pea where α-dioxygenase is induced only during seed germination[PMID 10938370]) and plant response to wounding and plant-pathogen interactions (in the case of tobacco and Arabidopsis where α-dioxygenase is induced upon pathogen attack[PMID 14522973][PMID 12060227]).
